Organism: Solanum lycopersicum
Source: MapMan bin assignment (PLAZA 5.0)

Genes assigned to this bin (3):
- LOC101243777 (serine/threonine-protein kinase Aurora-2)
- LOC101245189 (serine/threonine-protein kinase Aurora-2)
- LOC101261508 (serine/threonine-protein kinase Aurora-3)

MapMan bin: Protein modification > phosphorylation > protein kinase (Aurora)
Identifier: 18.4.7
Parent bin: Protein modification > phosphorylation
